Spermidine biosynthesis in Robinsoniella peoriensis

Class: Amine and polyamine biosynthesis. Proteins placed by automatic annotation (unreviewed entries).

Sub-pathway: spermidine from putrescine
Step 1 of 1: spermidine synthase (EC 2.5.1.16). Genes: speE (DSM106044_00855, A0A4U8QB85)
  S-adenosyl 3-(methylsulfanyl)propylamine + putrescine = S-methyl-5'-thioadenosine + spermidine + H(+) [RHEA:12721]
